A KEGG organism pathway
Organism: Strigops habroptila (Kakapo) (Eukaryotes > Animals > Birds > Psittaciformes)
Derived from the reference map by orthology, which does not show that the pathway is active here.

Reaction sequence 1 (genes listed for only part of it)
Step 1: Heparan sulfate <=> (GlcA)2 (GlcN)1 (GlcNAc)1 (LIdoA)1 (S)4. Heparan sulfate + H2O <=> Heparan sulfate + G13034 (R07811, EC 3.2.1.166, 3.2.1.-). Catalysed by heparanase: HPSE (115610347); heparanase 2: HPSE2 (115608914).
Step 2: (GlcA)2 (GlcN)1 (GlcNAc)1 (LIdoA)1 (S)4 => (GlcA)2 (GlcN)1 (GlcNAc)1 (LIdoA)1 (S)3. G13034 + H2O <=> G13035 + Sulfate (R07812, EC 3.1.6.13). Catalysed by iduronate 2-sulfatase: IDS (115612596).
Step 3: (GlcA)2 (GlcN)1 (GlcNAc)1 (LIdoA)1 (S)3 => (GlcA)2 (GlcN)1 (GlcNAc)1 (S)3. G13035 + H2O <=> G13036 + L-Iduronic acid (R07813, EC 3.2.1.76). Catalysed by L-iduronidase: IDUA (115619883).
Step 4: (GlcA)2 (GlcN)1 (GlcNAc)1 (S)3 => (GlcA)2 (GlcN)1 (GlcNAc)1 (S)2. G13036 + H2O <=> G13037 + Sulfate (R07814, EC 3.10.1.1). Catalysed by N-sulfoglucosamine sulfohydrolase: SGSH (115616562).
Step 5: (GlcA)2 (GlcN)1 (GlcNAc)1 (S)2 => (GlcA)2 (GlcNAc)2 (S)2. Acetyl-CoA + G13037 <=> CoA + G13038 (R07815, EC 2.3.1.78). Catalysed by heparan-alpha-glucosaminide N-acetyltransferase: HGSNAT (115610316).
Step 6: (GlcA)2 (GlcNAc)2 (S)2 => (GlcA)2 (GlcNAc)1 (S)2. G13038 + H2O <=> G13039 + N-Acetyl-D-glucosamine (R07816, EC 3.2.1.50). Catalysed by alpha-N-acetylglucosaminidase: NAGLU (115617608).
Step 7: (GlcA)2 (GlcNAc)1 (S)2 => (GlcA)2 (GlcNAc)1 (S)1. Reaction R07817. No gene is listed for this step.
Step 8: (GlcA)2 (GlcNAc)1 (S)1 => (GlcA)1 (GlcNAc)1 (S)1. G13040 + H2O <=> G09660 + D-Glucuronate (R07818, EC 3.2.1.31). Catalysed by beta-glucuronidase: GUSB (115602108).
Step 9: (GlcA)1 (GlcNAc)1 (S)1 => (GlcA)1 (GlcNAc)1. G09660 + H2O <=> G02632 + Sulfate (R07819, EC 3.1.6.14). Catalysed by N-acetylglucosamine-6-sulfatase: GNS (115605209).

Reaction sequence 2 (genes listed for only part of it)
Step 1: Keratan sulfate => (Gal)2 (GlcNAc)2 (S)3. Reaction R07805. No gene is listed for this step.
Step 2: (Gal)2 (GlcNAc)2 (S)3 => (Gal)2 (GlcNAc)2 (S)2. G01945 + H2O <=> G01977 + Sulfate (R07806, EC 3.1.6.4). Catalysed by N-acetylgalactosamine-6-sulfatase: GALNS (115619566).
Step 3: (Gal)2 (GlcNAc)2 (S)2 => (Gal)1 (GlcNAc)2 (S)2. G01977 + H2O <=> G13073 + D-Galactose (R07807, EC 3.2.1.23). Catalysed by beta-galactosidase: GLB1 (115619925).
Step 4: (Gal)1 (GlcNAc)2 (S)2 => (Gal)1 (GlcNAc)2 (S)1. G13073 + H2O <=> G13074 + Sulfate (R07808, EC 3.1.6.14). Catalysed by N-acetylglucosamine-6-sulfatase: GNS.
Step 5: (Gal)1 (GlcNAc)2 (S)1 => (Gal)1 (GlcNAc)1 (S)1. G13074 + H2O <=> G01391 + N-Acetyl-D-glucosamine (R07809, EC 3.2.1.52). Catalysed by hexosaminidase: HEXB (115600992), HEXA (115612422).
Alternative to steps 4-5: (Gal)1 (GlcNAc)2 (S)2 => (Gal)1 (GlcNAc)1 (S)1. G13073 + H2O <=> G01391 + N-Acetyl-D-glucosamine 6-sulfate (R07810, EC 3.2.1.52). Catalysed by hexosaminidase: HEXB, HEXA.

Reaction sequence 3 (genes listed for only part of it)
Step 1: Dermatan sulfate => (GalNAc)2 (GlcA)1 (LIdoA)1 (S)3. Reaction R07820. No gene is listed for this step.
Step 2: (GalNAc)2 (GlcA)1 (LIdoA)1 (S)3 => (GalNAc)2 (GlcA)1 (LIdoA)1 (S)2. G13041 + H2O <=> G13042 + Sulfate (R07821, EC 3.1.6.13). Catalysed by iduronate 2-sulfatase: IDS.
Step 3: (GalNAc)2 (GlcA)1 (LIdoA)1 (S)2 => (GalNAc)2 (GlcA)1 (S)2. G13042 + H2O <=> G12336 + L-Iduronic acid (R07822, EC 3.2.1.76). Catalysed by L-iduronidase: IDUA.
Step 4: (GalNAc)2 (GlcA)1 (S)2 => (GalNAc)2 (GlcA)1 (S)1. G12336 + H2O <=> G13043 + Sulfate (R07823, EC 3.1.6.12). Catalysed by arylsulfatase B: ARSB (115600825).
Step 5: (GalNAc)2 (GlcA)1 (S)1 => DWA-2. G13043 + H2O <=> DWA-2 + N-Acetylgalactosamine (R07824, EC 3.2.1.35). Catalysed by hyaluronoglucosaminidase: HYAL4 (115604822), 115605247, SPAM1 (115605380), 115614719, 115614729.

Further reactions
(GalNAc)2 (GlcA)1 (S)2 => DWA-2. G12336 + H2O <=> DWA-2 + N-Acetylgalactosamine 4-sulfate (R07825, EC 3.2.1.35). Catalysed by hyaluronoglucosaminidase: HYAL4, 115605247, SPAM1, 115614719, 115614729.
Hyaluronic acid => (GlcA)2 (GlcNAc)2. Hyaluronic acid + H2O <=> Hyaluronic acid + G00526 (R10905, EC 3.2.1.35). Catalysed by hyaluronoglucosaminidase: HYAL4, 115605247, SPAM1, 115614719, 115614729.
(GlcA)2 (GlcNAc)2 => (GlcA)1 (GlcNAc)2. G00526 + H2O <=> G00711 + D-Glucuronate (R10830, EC 3.2.1.31). Catalysed by beta-glucuronidase: GUSB.

The pathway described above: Glycosaminoglycan degradation - Strigops habroptila (Kakapo)
KEGG pathway shab00531
Class: Metabolism > Glycan biosynthesis and metabolism

Modules complete in this genome
Dermatan sulfate degradation (M00076)
Chondroitin sulfate degradation (M00077)
Heparan sulfate degradation (M00078)
Keratan sulfate degradation (M00079)
